RNA biosynthesis > organelle machinery > RNA polymerase activities > plastid-encoded RNA polymerase (PEP) complex > essential co-factor components > component PAP4/FSD3
Sorghum bicolor, MapMan bin assignment (PLAZA 5.0)

Identifier: 15.6.1.2.2.4
Parent bin: RNA biosynthesis > organelle machinery > RNA polymerase activities > plastid-encoded RNA polymerase (PEP) complex > essential co-factor components

Genes assigned to this bin (1):
- LOC8068761 (superoxide dismutase [Fe] 2, chloroplastic)
